# Benzoate degradation - Leisingera caerulea
KEGG pathway lcae00362
Organism: Leisingera caerulea (Prokaryotes > Bacteria > Alphaproteobacteria > Leisingera)
Genes are placed on KEGG's reference pathway by orthology. The organism may not use every step.
Class: Metabolism > Xenobiotics biodegradation and metabolism

[Reactions]
* 2-Oxo-2,3-dihydrofuran-5-acetate => 3-Oxoadipate. 2-Oxo-2,3-dihydrofuran-5-acetate + H2O <=> 3-Oxoadipate (R02991, EC 3.1.1.24). Catalysed by 3-oxoadipate enol-lactonase: pcaD (K3721_02345).
* Cyclohexane-1-carboxylate => trans-4-Hydroxycyclohexanecarboxylate. Cyclohexane-1-carboxylate + 2 Reduced ferredoxin + Oxygen + 2 H+ <=> trans-4-Hydroxycyclohexanecarboxylate + 2 Oxidized ferredoxin + H2O (R13327, EC 1.14.15.40). Catalysed by 3-phenylpropionate/trans-cinnamate dioxygenase ferredoxin reductase component: K3721_01810; ferredoxin, 2Fe-2S: K3721_05390.
* 2-Hydroxymuconate <=> gamma-Oxalocrotonate (R03966, EC 5.3.2.6). Catalysed by 4-oxalocrotonate tautomerase: K3721_19830, K3721_19955.
* 3-Oxoadipyl-CoA => Succinyl-CoA + Acetyl-CoA. Succinyl-CoA + Acetyl-CoA <=> CoA + 3-Oxoadipyl-CoA (R00829, EC 2.3.1.16, 2.3.1.174). Catalysed by acetyl-CoA acyltransferase: K3721_04190; 3-oxoadipyl-CoA thiolase: pcaF (K3721_03660).
* 3-Oxoadipate => Succinyl-CoA. 3-Oxoadipate + Acetyl-CoA <=> Acetoacetate + Succinyl-CoA (R13360, EC 2.3.1.318). Catalysed by 3-oxoadipate:acetyl-CoA acetyltransferase: K3721_13655.
* 3,4-Dihydroxybenzoate => 3-Carboxy-cis,cis-muconate. 3,4-Dihydroxybenzoate + Oxygen <=> 3-Carboxy-cis,cis-muconate (R01631, EC 1.13.11.3). Catalysed by protocatechuate 3,4-dioxygenase, alpha subunit: pcaG (K3721_13650); protocatechuate 3,4-dioxygenase, beta subunit: pcaH (K3721_13645).
* 3-Carboxy-cis,cis-muconate => 2-Carboxy-2,5-dihydro-5-oxofuran-2-acetate. 2-Carboxy-2,5-dihydro-5-oxofuran-2-acetate <=> 3-Carboxy-cis,cis-muconate (R03307, EC 5.5.1.2). Catalysed by 3-carboxy-cis,cis-muconate cycloisomerase: K3721_02335.
* 2-Carboxy-2,5-dihydro-5-oxofuran-2-acetate <=> 2-Oxo-2,3-dihydrofuran-5-acetate. 2-Carboxy-2,5-dihydro-5-oxofuran-2-acetate <=> 2-Oxo-2,3-dihydrofuran-5-acetate + CO2 (R03470, EC 4.1.1.44). Catalysed by 4-carboxymuconolactone decarboxylase: K3721_03900, K3721_11065, pcaC (K3721_13640).
* 4-Hydroxybenzoate <=> 3,4-Dihydroxybenzoate. 4-Hydroxybenzoate + Oxygen + NADPH + H+ <=> 3,4-Dihydroxybenzoate + NADP+ + H2O (R01298, EC 1.14.13.2). Catalysed by p-hydroxybenzoate 3-monooxygenase: pobA (K3721_02965).
* 3-Hydroxypimeloyl-CoA => 3-Oxopimeloyl-CoA. 3-Hydroxypimeloyl-CoA + NAD+ <=> 3-Oxopimeloyl-CoA + NADH + H+ (R05305, EC 1.1.1.35). Catalysed by 3-hydroxyacyl-CoA dehydrogenase / enoyl-CoA hydratase / 3-hydroxybutyryl-CoA epimerase: K3721_06675; 3-hydroxyacyl-CoA dehydrogenase: K3721_03745.
* 3-Oxopimeloyl-CoA => Glutaryl-CoA. 3-Oxopimeloyl-CoA + CoA <=> Glutaryl-CoA + Acetyl-CoA (R05586, EC 2.3.1.16). Catalysed by acetyl-CoA acyltransferase: K3721_04190.
* Glutaryl-CoA => Crotonoyl-CoA. Glutaryl-CoA + Electron-transferring flavoprotein <=> Crotonoyl-CoA + Reduced electron-transferring flavoprotein + CO2 (R02488, EC 1.3.8.6). Catalysed by glutaryl-CoA dehydrogenase: K3721_08565.
* Crotonoyl-CoA => (S)-3-Hydroxybutanoyl-CoA. (S)-3-Hydroxybutanoyl-CoA <=> Crotonoyl-CoA + H2O (R03026, EC 4.2.1.17). Catalysed by 3-hydroxyacyl-CoA dehydrogenase / enoyl-CoA hydratase / 3-hydroxybutyryl-CoA epimerase: K3721_06675.
* (S)-3-Hydroxybutanoyl-CoA => Acetoacetyl-CoA. (S)-3-Hydroxybutanoyl-CoA + NADP+ <=> Acetoacetyl-CoA + NADPH + H+ (R01976, EC 1.1.1.157). Catalysed by 3-hydroxybutyryl-CoA dehydrogenase: K3721_01025.
* Acetoacetyl-CoA => Acetyl-CoA. 2 Acetyl-CoA <=> CoA + Acetoacetyl-CoA (R00238, EC 2.3.1.16, 2.3.1.9). Catalysed by acetyl-CoA C-acetyltransferase: K3721_21770, K3721_03290, K3721_04190, K3721_06685, K3721_16895, K3721_18615.
